Pathway: Quorum sensing - Kineothrix sp. MB12-C1
KEGG pathway kib02024
Organism: Kineothrix sp. MB12-C1 (Prokaryotes > Bacteria > Clostridia > Kineothrix)
Projected from a reference pathway through KEGG orthologs, so not all of it need apply to this organism.
Only part of this genome's gene assignments is listed here.
Class: Cellular Processes > Cellular community - prokaryotes

Interactions and regulation (reference wiring, genes placed by orthology):
* Key: -> activation, -| inhibition, => induced expression, =| repressed expression, --- binding, -+- dissociation, ..> indirect effect, -/- lost interaction, ... state change.
* RBB56_09065 [agrC] -> RBB56_09070 [agrA]/RBB56_13655 [agrA] (phosphorylation)
* RBB56_09070 [agrA]/RBB56_13655 [agrA] => RBB56_09070 [agrA]/RBB56_13655 [agrA]; RBB56_09065 [agrC]
* RBB56_09765 [luxS] is linked to R-THMF (relation type not given)

Genes:
* RBB56_01035: 3-deoxy-7-phosphoheptulonate synthase [K01626; EC 2.5.1.54]
* trpE (RBB56_14100): anthranilate synthase component I [K01657; EC 4.1.3.27]
* RBB56_00475: ABC transporter substrate-binding protein [K01999]
* RBB56_08415: dipeptide ABC transporter ATP-binding protein [K02032]
* secA (RBB56_05505): preprotein translocase subunit SecA [K03070; EC 7.4.2.8]
* secE (RBB56_06210): preprotein translocase subunit SecE [K03073]
* secG (RBB56_17500): preprotein translocase subunit SecG [K03075]
* secY (RBB56_05975): preprotein translocase subunit SecY [K03076]
* ffh (RBB56_17850): signal recognition particle subunit SRP54 [K03106; EC 3.6.5.4]
* ftsY (RBB56_17820): fused signal recognition particle receptor [K03110]
* yajC (RBB56_16930): preprotein translocase subunit YajC [K03210]
* RBB56_09765: S-ribosylhomocysteine lyase [K07173; EC 4.4.1.21]
* RBB56_04420: response regulator [K07667]
* RBB56_12170: sporulation initiation factor Spo0A C-terminal domain-containing protein [K07699]
* RBB56_09065: GHKL domain-containing protein [K07706; EC 2.7.13.3]
* RBB56_09070: LytTR family DNA-binding domain-containing protein [K07707]
* RBB56_13655: LytTR family DNA-binding domain-containing protein [K07707]
* ribD (RBB56_03960): diaminohydroxyphosphoribosylaminopyrimidine deaminase / 5-amino-6-(5-phosphoribosylamino)uracil reductase [K11752; EC 3.5.4.26, 1.1.1.193]
* secD (RBB56_15350): SecD/SecF fusion protein [K12257]
* RBB56_14040: HAMP domain-containing sensor histidine kinase [K20487; EC 2.7.13.3]
